Methanofuran biosynthesis in Methanocalculus chunghsingensis

Class: Cofactor biosynthesis. Proteins placed by automatic annotation (unreviewed entries).

Member: tyrosine decarboxylase (EC 4.1.1.25); aspartate 1-decarboxylase (EC 4.1.1.11). Genes: mfnA (RJ53_08115, A0A8J8B575)
  L-tyrosine + H(+) = tyramine + CO2 [RHEA:14345]
  L-aspartate + H(+) = beta-alanine + CO2 [RHEA:19497]
Member: (5-formylfuran-3-yl)methyl phosphate synthase (EC 4.2.3.153). Genes: mfnB (RJ53_04895, A0A8J7W9N4)
  2 D-glyceraldehyde 3-phosphate = 4-(hydroxymethyl)-2-furancarboxaldehyde phosphate + phosphate + 2 H2O [RHEA:43536]
